RNA processing > organelle machinery > ribonuclease activities
Zoysia japonica ssp. nagirizaki, MapMan bin assignment (PLAZA 5.0)

Identifier: 16.11.1
Parent bin: RNA processing > organelle machinery
Child terms with annotated genes: RNA processing > organelle machinery > ribonuclease activities > polynucleotide phosphorylase (PNP) (2); RNA processing > organelle machinery > ribonuclease activities > exoribonuclease (RNase R) (1); RNA processing > organelle machinery > ribonuclease activities > endoribonuclease (RNase E) (1); RNA processing > organelle machinery > ribonuclease activities > exo-/endoribonuclease (RNase J) (1); RNA processing > organelle machinery > ribonuclease activities > endoribonuclease (CSP41) (2); RNA processing > organelle machinery > ribonuclease activities > endoribonuclease (MNU) (1); RNA processing > organelle machinery > ribonuclease activities > endoribonuclease (RNC3/4) (2); RNA processing > organelle machinery > ribonuclease activities > endoribonuclease (YbeY) (3)

RNA processing > organelle machinery > ribonuclease activities > polynucleotide phosphorylase (PNP) (2):
Zjn_sc00007.1.g12250.1.sm.mk, Zjn_sc00051.1.g01590.1.am.mkhc

RNA processing > organelle machinery > ribonuclease activities > exoribonuclease (RNase R) (1):
- Zjn_sc00009.1.g07050.1.am.mkhc

RNA processing > organelle machinery > ribonuclease activities > endoribonuclease (RNase E) (1):
- Zjn_sc00099.1.g00250.1.sm.mkhc

RNA processing > organelle machinery > ribonuclease activities > exo-/endoribonuclease (RNase J) (1):
Zjn_sc00017.1.g03790.1.sm.mkhc

RNA processing > organelle machinery > ribonuclease activities > endoribonuclease (CSP41) (2):
Zjn_sc00120.1.g00160.1.sm.mk Zjn_sc00196.1.g00030.1.sm.mkhc

RNA processing > organelle machinery > ribonuclease activities > endoribonuclease (MNU) (1):
- Zjn_sc00031.1.g01800.1.am.mk

RNA processing > organelle machinery > ribonuclease activities > endoribonuclease (RNC3/4) (2):
- Zjn_sc00011.1.g07640.1.am.mkhc
- Zjn_sc00005.1.g03130.1.sm.mkhc

RNA processing > organelle machinery > ribonuclease activities > endoribonuclease (YbeY) (3):
Zjn_sc00029.1.g05310.1.sm.mkhc, Zjn_sc00047.1.g02520.1.sm.mk, Zjn_sc00011.1.g02770.1.am.mkhc
